1-deoxy-D-xylulose 5-phosphate biosynthesis in Tenacibaculum adriaticum

Class: Metabolic intermediate biosynthesis. Proteins placed by automatic annotation (unreviewed entries).

Sub-pathway: 1-deoxy-D-xylulose 5-phosphate from D-glyceraldehyde 3-phosphate and pyruvate
Step 1 of 1: 1-deoxy-D-xylulose-5-phosphate synthase (EC 2.2.1.7). Genes: dxs (C7447_101355, A0A5S5DV74)
  D-glyceraldehyde 3-phosphate + pyruvate + H(+) = 1-deoxy-D-xylulose 5-phosphate + CO2 [RHEA:12605]
